One subsystem of Minicystis-rosea (paromita98/RECONSTRUCTION-OF-GENOME-SCALE-METABOLIC-MODEL), a genome-scale metabolic model of Minicystis rosea: 3 reactions.

- S-Adenosyl-L-methionine + Demethylphylloquinone → H+ + S-Adenosyl-homocysteine + Vitamin K1 in the cytosol. rxn04674 (EC 2.1.1.163), no gene assigned.
- S-Adenosyl-L-methionine + 2-Demethylmenaquinol 8 → H+ + S-Adenosyl-homocysteine + Menaquinol 8 in the cytosol. S-adenosylmethione:2-demthylmenaquinole methyltransferase (menaquinone 8) (EC 2.1.1.163), no gene assigned.
- S-Adenosyl-L-methionine + 2-[(2E,6E,10E,14E,18E)-3,7,11,15,19,23-hexamethyltetracosa-2,6,10,14,18,22-hexaen-1-yl]naphthalene-1,4-diol → H+ + S-Adenosyl-homocysteine + Menaquinol6 in the cytosol. RXN-9220 (EC 2.1.1.163), no gene assigned.

Subsystem: menaquinol-9 biosynthesis